Gut microbiome atlas model msp_0201: Fatty Acid Degradation
Organism: Akkermansia sp. KLE1605 (metagenomic species pangenome msp_0201)
8 reactions.
The model file names no subsystems; reactions are grouped by the subsystem or pathway that their identifiers have in BiGG, VMH, KEGG or MetaCyc, so a group may be only a fragment of its pathway.

reaction | equation | compartment | EC | gene rule | PMID
rxn00872: Butanoyl-CoA:oxygen 2-oxidoreductase | Crotonyl-CoA + FADH2 → FAD + Butyryl-CoA | cytosol | 1.3.3.6, 1.3.99.2, 1.3.99.3, 1.3.99.- | - | -
rxn00946: Palmitoyl-CoA:oxygen 2-oxidoreductase | FADH2 + (2E)-Hexadecenoyl-CoA → FAD + Palmitoyl-CoA | cytosol | 1.3.3.6, 1.3.99.3, 1.3.99.13, 1.3.99.- | - | -
rxn02679: Octanoyl-CoA:oxygen 2-oxidoreductase | FADH2 + (2E)-Octenoyl-CoA → FAD + Octanoyl-CoA | cytosol | 1.3.3.6, 1.3.99.3, 1.3.99.13, 1.3.99.- | - | -
rxn02720: Lauroyl-CoA:(acceptor) 2,3-oxidoreductase | FADH2 + (2E)-Dodecenoyl-CoA → FAD + Lauroyl-CoA | cytosol | 1.3.3.6, 1.3.99.3, 1.3.99.13, 1.3.99.- | - | -
rxn02803: Tetradecanoyl-CoA:(acceptor) 2,3-oxidoreductase | FADH2 + (2E)-Tetradecenoyl-CoA → FAD + Myristoyl-CoA | cytosol | 1.3.3.6, 1.3.99.3, 1.3.99.13, 1.3.99.- | - | -
rxn03251: Hexanoyl-CoA:(acceptor) 2,3-oxidoreductase | FADH2 + (2E)-Hexenoyl-CoA → FAD + Hexanoyl-CoA | cytosol | 1.3.3.6, 1.3.99.2, 1.3.99.3, 1.3.99.13, 1.3.99.- | - | -
rxn03253: Decanoyl-CoA:(acceptor) 2,3-oxidoreductase | FADH2 + (2E)-Decenoyl-CoA → FAD + Decanoyl-CoA | cytosol | 1.3.3.6, 1.3.99.3, 1.3.99.13, 1.3.99.- | - | -
rxn06071: Rubredoxin:NAD+ oxidoreductase | NAD + Reduced rubredoxin ⇌ NADH + H+ + Oxidized rubredoxin | cytosol | 1.18.1.1, 1.18.1.4 | - | -